Fatty acid metabolism in Trichoplax adhaerens

Class: Lipid metabolism. Proteins placed by automatic annotation (unreviewed entries).

Other members. Genes: TRIADDRAFT_55713 (B3RVN2)
